Protein homeostasis > ubiquitin-proteasome system > N-degron pathways > Arg/N-degron pathway > N-terminal modification > arginyl-tRNA-protein transferase (ATE)
Utricularia gibba, MapMan bin assignment (PLAZA 5.0)

Identifier: 19.2.1.2.1.2
Parent bin: Protein homeostasis > ubiquitin-proteasome system > N-degron pathways > Arg/N-degron pathway > N-terminal modification

Genes assigned to this bin (1):
- unitig_62.g23928
